Entner-Doudoroff pathway in Marinobacter persicus

Class: Carbohydrate metabolism. Proteins placed by automatic annotation (unreviewed entries).

Member: phosphogluconate dehydratase (EC 4.2.1.12). Genes: edd (SAMN05216429_10531, A0A1I3TI47)
  6-phospho-D-gluconate = 2-dehydro-3-deoxy-6-phospho-D-gluconate + H2O [RHEA:17277]
